Organism: Cucumis sativus L.
Source: MapMan bin assignment (PLAZA 5.0)

Genes assigned to this bin (1):
- CsaV3_1G023100

MapMan bin: Protein translocation > nucleus > nucleocytoplasmic transport > cargo receptor activities > import karyopherin (SAD2/EMA1)
Identifier: 23.5.1.2.8
Parent bin: Protein translocation > nucleus > nucleocytoplasmic transport > cargo receptor activities
